16S rRNA modification in Micavibrio aeruginosavorus ARL-13

Genome GCF_000226315.1 (Bdellovibrionota); 11 of 16 orthologous groups present.

- RsmA, 16S rRNA A1518 and A1519 N6-dimethyltransferase RsmA/KsgA/DIM1 (COG0030; EC 2.1.1.182): MICA_RS00330 (WP_041794120.1, 284 aa)
- RsmB, 16S rRNA C967 or C1407 C5-methylase, RsmB/RsmF family (COG0144; EC 2.1.1.176): MICA_RS10845 (WP_041794610.1, 442 aa)
- RsmC, 16S rRNA G1207 or 23S rRNA G1835 methylase RsmC/RlmG (COG2813; EC 2.1.1.172;EC 2.1.1.174): MICA_RS00420 (WP_014101664.1, 340 aa)
- RsmE, 16S rRNA U1498 N3-methylase RsmE (COG1385; EC 2.1.1.193): MICA_RS01210 (WP_014101829.1, 244 aa)
- RsmG, 16S rRNA G527 N7-methylase RsmG (COG0357; EC 2.1.1.170): MICA_RS00120 (WP_014101599.1, 206 aa)
- RmsH, 16S rRNA C1402 N4-methylase RsmH (COG0275; EC 2.1.1.199): MICA_RS09025 (WP_014103440.1, 335 aa)
- RsmI, 16S rRNA C1402 (ribose-2'-O) methylase RsmI (COG0313; EC 2.1.1.198): MICA_RS02365 (WP_014102073.1, 289 aa)
- RimM, 16S rRNA maturation factor RimM (COG0806): MICA_RS07165 (WP_236619871.1, 177 aa)
- RsuA, 16S rRNA U516 or 23S rRNA U2605 pseudouridylate synthase RsuA (COG1187; EC 5.4.99.19): MICA_RS01005 (WP_014101785.1, 319 aa)
- YbeY, 16S rRNA maturation RNase YbeY (COG0319): MICA_RS05280 (WP_014102673.1, 172 aa)
- RlmE, 16S rRNA U1369 methylase RlmE/FtsJ (COG0293): MICA_RS10815 (WP_041794077.1, 232 aa)
Not found in this genome: RsmD (COG0742), IMP4 (COG2136), Nop10 (COG2260), Tsr3 (COG2042), GAR1 (COG3277)
